IMP biosynthesis via salvage pathway in Amylolactobacillus amylophilus DSM 20533 = JCM 1125

Class: Purine metabolism. Proteins placed by automatic annotation (unreviewed entries).

Sub-pathway: IMP from hypoxanthine
Step 1 of 1: hypoxanthine phosphoribosyltransferase (EC 2.4.2.8). Genes: FD40_GL000278 (A0A0R1YJG2)
  GMP + diphosphate = guanine + 5-phospho-alpha-D-ribose 1-diphosphate [RHEA:25424]
  IMP + diphosphate = hypoxanthine + 5-phospho-alpha-D-ribose 1-diphosphate [RHEA:17973]

Not placed at a step:
Other members. Genes: LA20533_06270 (A0A1L6XD18)
